PlantSEED subsystem: Acetyl-CoA carboxylase complexes

Organism: Manihot esculenta. PlantSEED functional roles with their genes and reactions; genes were assigned by protein similarity to curated Arabidopsis enzymes.

Acetyl-coenzyme A carboxyl transferase alpha chain (EC 6.4.1.2)
  genes: cassava4.1_002897m, cassava4.1_002129m
  ATP + Acetyl-CoA + H2CO3 <=> ADP + Phosphate + H+ + Malonyl-CoA
Acetyl-coenzyme A carboxyl transferase beta chain (EC 6.4.1.2)
  genes: cassava4.1_033680m
  ATP + Acetyl-CoA + H2CO3 <=> ADP + Phosphate + H+ + Malonyl-CoA
Acetyl-coenzyme A carboxyl transferase domain of homomeric ACCase (EC 6.4.1.2)
  genes: cassava4.1_000041m, cassava4.1_000031m
  ATP + Acetyl-CoA + H2CO3 <=> ADP + Phosphate + H+ + Malonyl-CoA
Biotin carboxyl carrier domain of homomeric Acetyl-CoA carboxylase
  genes: cassava4.1_000041m, cassava4.1_000031m
  ATP + Acetyl-CoA + H2CO3 <=> ADP + Phosphate + H+ + Malonyl-CoA
Biotin carboxyl carrier protein of acetyl-CoA carboxylase
  genes: cassava4.1_028500m, cassava4.1_031394m, cassava4.1_026977m, cassava4.1_013368m
  ATP + Acetyl-CoA + H2CO3 <=> ADP + Phosphate + H+ + Malonyl-CoA
Biotin carboxylase domain of homomeric ACCase (EC 6.3.4.14)
  genes: cassava4.1_000041m, cassava4.1_000031m
  ATP + Acetyl-CoA + H2CO3 <=> ADP + Phosphate + H+ + Malonyl-CoA
Biotin carboxylase of acetyl-CoA carboxylase (EC 6.3.4.14)
  genes: cassava4.1_012353m, cassava4.1_028937m
  ATP + Acetyl-CoA + H2CO3 <=> ADP + Phosphate + H+ + Malonyl-CoA

Class: Fatty acids

MetaCyc pathways covered: biotin-carboxyl carrier protein assembly